Proteasomal Pup-dependent pathway in Glutamicibacter soli

Class: Protein degradation. Proteins placed by automatic annotation (unreviewed entries).

Other members. Genes: pup (C1H84_00290, A0A365YP21), pafA (C1H84_00295, A0A365YP81)
